Organism: Lentilactobacillus farraginis DSM 18382 = JCM 14108. Proteins placed by automatic annotation (unreviewed entries).

Other members. Genes: efp (FD41_GL000962, X0QBR2)

Pathway: polypeptide chain elongation (protein biosynthesis) in Lentilactobacillus farraginis DSM 18382 = JCM 14108.
